One subsystem of 71388.4 (emmamglass/ProbioticsAndWomensHealth), a genome-scale metabolic model of Vibrio halioticoli: 18 reactions and 6 genes.
The model file names no subsystems; reactions are grouped by the subsystem or pathway that their identifiers have in BiGG, VMH, KEGG or MetaCyc, so a group may be only a fragment of its pathway.
The model names genes by KEGG entries, such as vbr:A6E01_08580. These are probably homologs, not this organism's own genes.

1. 3-ketoacyl-CoA thiolase, EC 2.3.1.16
   3-Oxododecanoyl-CoA + CoA <=> Decanoyl-CoA + Acetyl-CoA  (cytosol)
   Genes: vbr:A6E01_08580 or vbr:A6E01_12980

2. Acetyl-Coa C-Acyltransferase, Putative / 3-Ketoacyl-Coa Thiolase, Putative, EC 2.3.1.16, 2.3.1.9
   Acetyl-CoA + Butyryl-CoA <=> 3-Oxohexanoyl-CoA + CoA  (cytosol)
   Genes: vbr:A6E01_08580 or pin:Ping_2401 or vbr:A6E01_12980

3. 3-Hydroxyacyl-Coa Dehydrogenase (C6:0), EC 1.1.1.211, 1.1.1.35
   NADH + H+ + 3-Oxohexanoyl-CoA <=> NAD + (S)-Hydroxyhexanoyl-CoA  (cytosol)
   Genes: vbr:A6E01_12975 or vbr:A6E01_08575

4. Enoyl-Coa Hydratase (C6:0), EC 4.2.1.-, 4.2.1.17, 4.2.1.74
   (S)-Hydroxyhexanoyl-CoA <=> (2E)-Hexenoyl-CoA + H2O  (cytosol)
   Genes: dex:HWD60_13890 or vbr:A6E01_12975 or vbr:A6E01_08575

5. 3-ketoacyl-CoA thiolase, EC 2.3.1.155, 2.3.1.16
   3-Oxopalmitoyl-CoA + CoA <=> Myristoyl-CoA + Acetyl-CoA  (cytosol)
   Genes: vbr:A6E01_08580 or vbr:A6E01_12980

6. Acetyl-Coa C-Acyltransferase, Putative / 3-Ketoacyl-Coa Thiolase, Putative, EC 2.3.1.16
   Hexanoyl-CoA + Acetyl-CoA <=> 3-Oxooctanoyl-CoA + CoA  (cytosol)
   Genes: vbr:A6E01_08580 or vbr:A6E01_12980

7. 3-Hydroxyacyl-Coa Dehydrogenase (C8:0), EC 1.1.1.211, 1.1.1.35
   NADH + H+ + 3-Oxooctanoyl-CoA <=> NAD + (S)-Hydroxyoctanoyl-CoA  (cytosol)
   Genes: vbr:A6E01_12975 or vbr:A6E01_08575

8. Enoyl-Coa Hydratase (C8:0), EC 4.2.1.17, 4.2.1.74
   (S)-Hydroxyoctanoyl-CoA <=> (2E)-Octenoyl-CoA + H2O  (cytosol)
   Genes: dex:HWD60_13890 or vbr:A6E01_12975 or vbr:A6E01_08575

9. 3-ketoacyl-CoA thiolase, EC 2.3.1.16
   3-Oxotetradecanoyl-CoA + CoA <=> Lauroyl-CoA + Acetyl-CoA  (cytosol)
   Genes: vbr:A6E01_08580 or vbr:A6E01_12980

10. 3-ketoacyl-CoA thiolase, EC 2.3.1.16
   3-Oxodecanoyl-CoA + CoA <=> Octanoyl-CoA + Acetyl-CoA  (cytosol)
   Genes: vbr:A6E01_08580 or vbr:A6E01_12980

11. Enoyl-Coa Hydratase (C10:0), EC 4.2.1.17, 4.2.1.74
   (S)-Hydroxydecanoyl-CoA <=> (2E)-Decenoyl-CoA + H2O  (cytosol)
   Genes: dex:HWD60_13890 or vbr:A6E01_12975 or vbr:A6E01_08575

12. (3S)-3-Hydroxyacyl-CoA hydro-lyase, EC 4.2.1.-, 4.2.1.134, 4.2.1.17
   (S)-3-Hydroxyacyl-CoA <=> trans-2-Enoyl-CoA + H2O  (cytosol)
   Genes: dex:HWD60_13890

13. 3-Hydroxyacyl-Coa Dehydrogenase (C12:0), EC 1.1.1.211, 1.1.1.35
   NADH + H+ + 3-Oxododecanoyl-CoA <=> NAD + (S)-3-Hydroxydodecanoyl-CoA  (cytosol)
   Genes: vbr:A6E01_12975 or vbr:A6E01_08575

14. Enoyl-Coa Hydratase (C12:0), EC 4.2.1.17, 4.2.1.74
   (S)-3-Hydroxydodecanoyl-CoA <=> (2E)-Dodecenoyl-CoA + H2O  (cytosol)
   Genes: dex:HWD60_13890 or vbr:A6E01_12975 or vbr:A6E01_08575

15. 3-Hydroxyacyl-Coa Dehydrogenase (C14:0), EC 1.1.1.211, 1.1.1.35
   NADH + H+ + 3-Oxotetradecanoyl-CoA <=> NAD + (S)-3-Hydroxytetradecanoyl-CoA  (cytosol)
   Genes: vbr:A6E01_12975 or vbr:A6E01_08575

16. Enoyl-Coa Hydratase (C14:0), EC 4.2.1.17, 4.2.1.74
   (S)-3-Hydroxytetradecanoyl-CoA <=> (2E)-Tetradecenoyl-CoA + H2O  (cytosol)
   Genes: dex:HWD60_13890 or vbr:A6E01_12975 or vbr:A6E01_08575

17. 3-Hydroxyacyl-Coa Dehydrogenase (C16:0), EC 1.1.1.211, 1.1.1.35
   NADH + H+ + 3-Oxopalmitoyl-CoA <=> NAD + (S)-3-Hydroxyhexadecanoyl-CoA  (cytosol)
   Genes: vbr:A6E01_12975 or vbr:A6E01_08575

18. Enoyl-Coa Hydratase (C16:0), EC 4.2.1.17, 4.2.1.74
   (S)-3-Hydroxyhexadecanoyl-CoA <=> (2E)-Hexadecenoyl-CoA + H2O  (cytosol)
   Genes: dex:HWD60_13890 or vbr:A6E01_12975 or vbr:A6E01_08575

Genes: vbr:A6E01_08580, vbr:A6E01_12980, pin:Ping_2401, dex:HWD60_13890, vbr:A6E01_12975, vbr:A6E01_08575

Subsystem: Fatty acid elongation